One subsystem of cokagem C.okamuranus carotenoid curated, a genome-scale metabolic model of Cladosiphon okamuranus: 4 reactions and 5 genes.

1. phosphoribosylamine-glycine ligase
   glycine + 5-phospho-β-D-ribosylamine + ATP → phosphate + H+ + ADP + N1-(5-phospho-β-D-ribosyl)glycinamide  (cytosol)
   Genes: g4796.t1

2. phosphoribosylformylglycinamide cyclo-ligase
   ATP + 2-(formamido)-N1-(5-phospho-β-D-ribosyl)acetamidine → H+ + ADP + phosphate + 5-amino-1-(5-phospho-β-D-ribosyl)imidazole  (cytosol)
   Genes: g4796.t1

3. phosphoribosylformylglycinamide synthetase
   N2-formyl-N1-(5-phospho-β-D-ribosyl)glycinamide + ATP + L-glutamine + H2O → phosphate + L-glutamate + 2-(formamido)-N1-(5-phospho-β-D-ribosyl)acetamidine + H+ + ADP  (cytosol)
   Genes: g16024.t1

4. amidophosphoribosyltransferase
   diphosphate + 5-phospho-β-D-ribosylamine + L-glutamate ⇌ 5-phospho-α-D-ribose 1-diphosphate + L-glutamine + H2O  (cytosol)
   Genes: (g3604.t1) or (g10860.t1) or (g15656.t1)

Genes: g4796.t1, g16024.t1, g3604.t1, g10860.t1, g15656.t1

Subsystem: 5-aminoimidazole ribonucleotide biosynthesis II